# Lipid metabolism > lipid trafficking > endoplasmic reticulum-plastid lipid transfer > TGD lipid importer complex

Organism: Olea europaea
Source: MapMan bin assignment (PLAZA 5.0)

Lipid metabolism > lipid trafficking > endoplasmic reticulum-plastid lipid transfer > TGD lipid importer complex > permease component TGD1 (1):
Oeu061431.3

Lipid metabolism > lipid trafficking > endoplasmic reticulum-plastid lipid transfer > TGD lipid importer complex > substrate binding component TGD2 (3):
- Oeu037772.1
- Oeu010462.1
- Oeu010464.1

Lipid metabolism > lipid trafficking > endoplasmic reticulum-plastid lipid transfer > TGD lipid importer complex > ATPase component TGD3 (1):
- Oeu062057.1

Identifier: 5.8.2.2
Parent bin: Lipid metabolism > lipid trafficking > endoplasmic reticulum-plastid lipid transfer
Child terms with annotated genes: Lipid metabolism > lipid trafficking > endoplasmic reticulum-plastid lipid transfer > TGD lipid importer complex > permease component TGD1 (1); Lipid metabolism > lipid trafficking > endoplasmic reticulum-plastid lipid transfer > TGD lipid importer complex > substrate binding component TGD2 (3); Lipid metabolism > lipid trafficking > endoplasmic reticulum-plastid lipid transfer > TGD lipid importer complex > ATPase component TGD3 (1)
